EMBL GEMs Pseudomonas syringae pv syringae B728a: Citric Acid Cycle
Organism: Pseudomonas syringae pv syringae B728a
12 reactions and 19 genes.
The model file names no subsystems; reactions are grouped by the subsystem or pathway that their identifiers have in BiGG, VMH, KEGG or MetaCyc, so a group may be only a fragment of its pathway.

reaction | equation | compartment | EC | gene rule | PMID
AKGDb: Oxoglutarate dehydrogenase (dihydrolipoamide S-succinyltransferase) | CoA + S Succinyldihydrolipoamide => Succinyl-CoA + Dihydrolipoamide | cytosol | 2.3.1.61 | YP_235091.1 | -
SUCOAS: Succinyl-CoA synthetase (ADP-forming) | ATP + CoA + Succinate <=> ADP + Phosphate + Succinyl-CoA | cytosol | 6.2.1.5 | YP_235093.1 and YP_235094.1 | -
FUM: Fumarase | Fumarate + H2O <=> L-Malate | cytosol | 4.2.1.2 | YP_236731.1 or YP_237099.1 | -
MDH2: Malate dehydrogenase (ubiquinone 8 as acceptor) | L-Malate + Ubiquinone-8 => Oxaloacetate + Ubiquinol-8 | cytosol | - | YP_234070.1 or YP_235464.1 | -
CS: Citrate synthase | Acetyl-CoA + H2O + Oxaloacetate => Citrate + CoA + H+ | cytosol | 2.3.3.3 | YP_235085.1 | -
ACONT: Aconitase | Citrate <=> Isocitrate | cytosol | 4.2.1.3 | YP_234812.2 or YP_236474.1 | -
ACONTb: Aconitase (half-reaction B, Isocitrate hydro-lyase) | Cis-Aconitate + H2O <=> Isocitrate | cytosol | 4.2.1.3 | YP_234812.2 or YP_236474.1 | -
ICDHyr: Isocitrate dehydrogenase (NADP) | Isocitrate + NADP+ <=> 2-Oxoglutarate + CO2 + NADPH | cytosol | 1.1.1.42 | YP_236256.1 | -
AKGDH: 2-Oxogluterate dehydrogenase | 2-Oxoglutarate + CoA + NAD+ => CO2 + NADH + Succinyl-CoA | cytosol | 2.3.1.61 | YP_235090.1 and YP_235091.1 and YP_235092.1 | -
ACONTa: Aconitase (half-reaction A, Citrate hydro-lyase) | Citrate <=> Cis-Aconitate + H2O | cytosol | 4.2.1.3 | YP_234812.2 or YP_236474.1 | -
CITL: Citrate lyase | Citrate => Acetate + Oxaloacetate | cytosol | 4.1.3.6 | YP_235252.1 | -
SUCD1: Succinate dehydrogenase | FADH2 + Fumarate => FAD + Succinate | cytosol | 1.3.5.1 | YP_237847.1 or (YP_235086.1 and YP_235087.1 and YP_235088.1 and YP_235089.1) | -

Genes: YP_234812.2, YP_236474.1, YP_235091.1, YP_235090.1, YP_235092.1, YP_235252.1, YP_235085.1, YP_236731.1, YP_237099.1, YP_236256.1, YP_234070.1, YP_235464.1, YP_237847.1, YP_235086.1, YP_235087.1, YP_235088.1, YP_235089.1, YP_235093.1, YP_235094.1